A KEGG organism pathway
Organism: Saimiri boliviensis boliviensis (Bolivian squirrel monkey) (Eukaryotes > Animals > Mammals > Primates)
Derived from the reference map by orthology, which does not show that the pathway is active here.

## Genes
* MRPL1 (101054456): large subunit ribosomal protein L1 [K02863]
* MRPL10 (101031999): large subunit ribosomal protein L10 [K02864]
* RPL10A (101034178): large subunit ribosomal protein L10Ae [K02865]
* 101038620: large subunit ribosomal protein L10Ae [K02865]
* 101031767: 60S ribosomal protein L10-like [K02866]
* 101039811: 60S ribosomal protein L10-like [K02866]
* MRPL11 (101029619): large subunit ribosomal protein L11 [K02867]
* RPL11 (101033716): large subunit ribosomal protein L11e [K02868]
* 101046680: large subunit ribosomal protein L11e [K02868]
* MRPL13 (101049084): large subunit ribosomal protein L13 [K02871]
* RPL13A (101029322): large subunit ribosomal protein L13Ae [K02872]
* RPL13 (101028821): large subunit ribosomal protein L13e [K02873]
* MRPL14 (101040734): large subunit ribosomal protein L14 [K02874]
* RPL14 (101044735): large subunit ribosomal protein L14e [K02875]
* 101048289: large subunit ribosomal protein L14e [K02875]
* MRPL15 (101034654): large subunit ribosomal protein L15 [K02876]
* RPL15 (101049814): large subunit ribosomal protein L15e [K02877]
* MRPL16 (101052277): large subunit ribosomal protein L16 [K02878]
* MRPL17 (101033303): large subunit ribosomal protein L17 [K02879]
* RPL17 (101037564): large subunit ribosomal protein L17e [K02880]
* MRPL18 (101053876): large subunit ribosomal protein L18 [K02881]
* RPL18A (101035026): large subunit ribosomal protein L18Ae [K02882]
* 101041173: large subunit ribosomal protein L18Ae [K02882]
* RPL18 (101045840): large subunit ribosomal protein L18e [K02883]
* MRPL19 (101043599): large subunit ribosomal protein L19 [K02884]
* MRPL2 (101029195): large subunit ribosomal protein L2 [K02886]
* MRPL20 (104653143): large subunit ribosomal protein L20 [K02887]
* MRPL21 (101050515): large subunit ribosomal protein L21 [K02888]
* 101048498: large subunit ribosomal protein L21e [K02889]
* MRPL22 (101033084): large subunit ribosomal protein L22 [K02890]
* 101027548: large subunit ribosomal protein L22e [K02891]
* RPL22L1 (101045657): large subunit ribosomal protein L22e [K02891]
* MRPL23 (101053513): large subunit ribosomal protein L23 [K02892]
* 101039846: 60S ribosomal protein L23a-like [K02893]
* 101034269: large subunit ribosomal protein L23e [K02894]
* RPL23 (101040688): large subunit ribosomal protein L23e [K02894]
* MRPL24 (101034670): large subunit ribosomal protein L24 [K02895]
* 101030427: large subunit ribosomal protein L24e [K02896]
* RPL24 (101031843): large subunit ribosomal protein L24e [K02896]
* 101032448: large subunit ribosomal protein L24e [K02896]
* RSL24D1 (101052270): large subunit ribosomal protein L24e [K02896]
* 101034340: 60S ribosomal protein L26-like [K02898]
* RPL26L1 (101041676): 60S ribosomal protein L26-like 1 [K02898]
* 101047747: 60S ribosomal protein L26-like [K02898]
* 104652610: 60S ribosomal protein L26 [K02898]
* MRPL27 (101053865): large subunit ribosomal protein L27 [K02899]
* RPL27A (101039636): large subunit ribosomal protein L27Ae [K02900]
* 101053881: large subunit ribosomal protein L27e [K02901]
* RPL27 (104650054): large subunit ribosomal protein L27e [K02901]
* MRPL28 (101049474): large subunit ribosomal protein L28 [K02902]
* RPL28 (101049274): large subunit ribosomal protein L28e [K02903]
* MRPL3 (101047966): large subunit ribosomal protein L3 [K02906]
* MRPL30 (101029629): large subunit ribosomal protein L30 [K02907]
* 101052683: large subunit ribosomal protein L31e [K02910]
* RPL31 (101052939): large subunit ribosomal protein L31e [K02910]
* MRPL32 (101049905): large subunit ribosomal protein L32 [K02911]
* RPL32 (101029867): large subunit ribosomal protein L32e [K02912]
* MRPL33 (101052550): large subunit ribosomal protein L33 [K02913]
* 101027741: large subunit ribosomal protein L34 [K02914]
* MRPL34 (101030827): large subunit ribosomal protein L34 [K02914]
* RPL34 (101029788): LOW QUALITY PROTEIN: 60S ribosomal protein L34 [K02915]
* MRPL35 (101032924): large subunit ribosomal protein L35 [K02916]
* RPL35A (101034229): large subunit ribosomal protein L35Ae [K02917]
* RPL35 (101052857): large subunit ribosomal protein L35e [K02918]
* MRPL36 (101047381): large subunit ribosomal protein L36 [K02919]
* RPL36 (101044669): 60S ribosomal protein L36 [K02920]
* RPL37 (101031965): large subunit ribosomal protein L37e [K02922]
* 101039006: large subunit ribosomal protein L37e [K02922]
* 101040185: large subunit ribosomal protein L38e [K02923]
* RPL38 (101050668): large subunit ribosomal protein L38e [K02923]
* RPL39L (104651206): large subunit ribosomal protein L39e [K02924]
* RPL3L (101033387): large subunit ribosomal protein L3e [K02925]
* RPL3 (101042393): large subunit ribosomal protein L3e [K02925]
* MRPL4 (101054117): large subunit ribosomal protein L4 [K02926]
* 101035967: ubiquitin-like [K02927]
* UBA52 (101039776): ubiquitin-60S ribosomal protein L40 [K02927]
* RPL41 (101031733): large subunit ribosomal protein L41e [K02928]
* 104650589: large subunit ribosomal protein L41e [K02928]
* 101049432: 60S ribosomal protein L36a-like [K02929]
* 101032309: large subunit ribosomal protein L4e [K02930]
* RPL4 (101041005): large subunit ribosomal protein L4e [K02930]
* 101031794: LOW QUALITY PROTEIN: 60S ribosomal protein L5-like [K02932]
* MRPL12 (104651999): large subunit ribosomal protein L7/L12 [K02935]
* RPL7 (101043521): large subunit ribosomal protein L7e [K02937]
* 101052224: large subunit ribosomal protein L7e [K02937]
* MRPL9 (101033134): large subunit ribosomal protein L9 [K02939]
* 101030911: large subunit ribosomal protein L9e [K02940]
* RPL9 (101036846): large subunit ribosomal protein L9e [K02940]
* 101031792: large subunit ribosomal protein LP0 [K02941]
* RPLP0 (101051516): large subunit ribosomal protein LP0 [K02941]
* 101031966: 60S acidic ribosomal protein P1 [K02942]
* RPLP2 (101044500): large subunit ribosomal protein LP2 [K02943]
* MRPS10 (101049335): small subunit ribosomal protein S10 [K02946]
* 101028999: small subunit ribosomal protein S10e [K02947]
* RPS10 (104650643): small subunit ribosomal protein S10e [K02947]
* MRPS11 (101047738): small subunit ribosomal protein S11 [K02948]
* RPS11 (101029848): small subunit ribosomal protein S11e [K02949]
* 101031904: small subunit ribosomal protein S11e [K02949]
* MRPS12 (101029760): small subunit ribosomal protein S12 [K02950]
* 101032792: small subunit ribosomal protein S12e [K02951]
* RPS13 (101041675): small subunit ribosomal protein S13e [K02953]
* MRPS14 (101028362): small subunit ribosomal protein S14 [K02954]
* RPS14 (101043572): small subunit ribosomal protein S14e [K02955]
* MRPS15 (101043159): small subunit ribosomal protein S15 [K02956]
* RPS15A (104651514): small subunit ribosomal protein S15Ae [K02957]
* 104651868: small subunit ribosomal protein S15Ae [K02957]
* RPS15 (101027963): small subunit ribosomal protein S15e [K02958]
* MRPS16 (101051778): small subunit ribosomal protein S16 [K02959]
* RPS16 (101033986): small subunit ribosomal protein S16e [K02960]
* RPS17 (101054323): small subunit ribosomal protein S17e [K02962]
* 104653119: small subunit ribosomal protein S17e [K02962]
* MRPS18A (101038601): small subunit ribosomal protein S18 [K02963]
* MRPS18C (101045213): small subunit ribosomal protein S18 [K02963]
* RPS18 (101044887): small subunit ribosomal protein S18e [K02964]
* 104651028: small subunit ribosomal protein S18e [K02964]
* RPS19 (101029761): small subunit ribosomal protein S19e [K02966]
* MRPS2 (101035544): small subunit ribosomal protein S2 [K02967]
* RPS20 (101028322): 40S ribosomal protein S20 [K02969]
* 104650747: 40S ribosomal protein S20-like [K02969]
* MRPS21 (101049033): small subunit ribosomal protein S21 [K02970]
* RPS21 (101048542): small subunit ribosomal protein S21e [K02971]
* RPS23 (101041269): small subunit ribosomal protein S23e [K02973]
* RPS24 (101033956): small subunit ribosomal protein S24e [K02974]
* 101048886: small subunit ribosomal protein S24e [K02974]
* RPS26 (101029415): 40S ribosomal protein S26 [K02976]
* RPS27A (101029100): ubiquitin-40S ribosomal protein S27a [K02977]
* 101031040: ubiquitin-like [K02977]
* 101030336: small subunit ribosomal protein S28e [K02979]
* 101044799: small subunit ribosomal protein S29e [K02980]
* RPS29 (104651784): small subunit ribosomal protein S29e [K02980]
* RPS2 (101035995): 40S ribosomal protein S2 [K02981]
* 101046264: 40S ribosomal protein S2 [K02981]
* FAU (101033631): small subunit ribosomal protein S30e [K02983]
* 101030698: small subunit ribosomal protein S3Ae [K02984]
* RPS3A (101053845): small subunit ribosomal protein S3Ae [K02984]
* RPS3 (101047429): small subunit ribosomal protein S3e [K02985]
* MRPS5 (101051036): small subunit ribosomal protein S5 [K02988]
* RPS5 (101032404): small subunit ribosomal protein S5e [K02989]
* MRPS6 (101049061): small subunit ribosomal protein S6 [K02990]
* RPS6 (101038852): 40S ribosomal protein S6 [K02991]
* MRPS7 (101041018): small subunit ribosomal protein S7 [K02992]
* RPS7 (101035954): small subunit ribosomal protein S7e [K02993]
* 101050758: small subunit ribosomal protein S7e [K02993]
* RPS8 (101052607): small subunit ribosomal protein S8e [K02995]
* 101053735: small subunit ribosomal protein S8e [K02995]
* MRPS9 (101052623): small subunit ribosomal protein S9 [K02996]
* RPS9 (101030513): small subunit ribosomal protein S9e [K02997]
* 101041874: 40S ribosomal protein SA-like [K02998]
* 101048132: LOW QUALITY PROTEIN: 40S ribosomal protein SA-like [K02998]
* 104650314: 40S ribosomal protein SA-like [K02998]
* GNB2L1 (101052468): guanine nucleotide-binding protein subunit beta-2-like 1 [K14753]
* ICT1 (101043877): peptidyl-tRNA hydrolase ICT1 (large subunit ribosomal protein L58) [K15033; EC 3.1.1.29]
* MRPS18B (101043641): small subunit ribosomal protein S18b, mitochondrial [K16174]
* AURKAIP1 (101034900): aurora kinase A-interacting protein [K16830]
* MRPS22 (101053935): small subunit ribosomal protein S22 [K17401]
* MRPS23 (101047805): small subunit ribosomal protein S23 [K17402]
* 101031453: small subunit ribosomal protein S24 [K17403]
* MRPS24 (101051297): small subunit ribosomal protein S24 [K17403]
* MRPS25 (101049758): small subunit ribosomal protein S25 [K17404]
* MRPS26 (101028791): small subunit ribosomal protein S26 [K17405]
* MRPS27 (101052972): small subunit ribosomal protein S27 [K17406]
* MRPS28 (101047210): small subunit ribosomal protein S28 [K17407]
* DAP3 (101039849): small subunit ribosomal protein S29 [K17408]
* MRPS30 (101045768): small subunit ribosomal protein S30 [K17409]
* MRPS31 (101053352): small subunit ribosomal protein S31 [K17410]
* MRPS33 (101053006): small subunit ribosomal protein S33 [K17411]
* MRPS34 (101049676): small subunit ribosomal protein S34 [K17412]
* MRPS35 (101027952): small subunit ribosomal protein S35 [K17413]
* MRPS36 (101032171): small subunit ribosomal protein S36 [K17414]
* MRPL37 (101054005): large subunit ribosomal protein L37 [K17418]
* MRPL38 (101032957): large subunit ribosomal protein L38 [K17419]
* MRPL39 (101029486): large subunit ribosomal protein L39 [K17420]
* MRPL41 (101051255): large subunit ribosomal protein L41 [K17422]
* 101031658: large subunit ribosomal protein L42 [K17423]
* MRPL42 (101040254): large subunit ribosomal protein L42 [K17423]
* MRPL43 (101038391): large subunit ribosomal protein L43 [K17424]
* MRPL44 (101037877): large subunit ribosomal protein L44 [K17425; EC 3.1.26.-]
* MRPL46 (101047415): large subunit ribosomal protein L46 [K17427]
* MRPL47 (101030721): large subunit ribosomal protein L47 [K17428]
* MRPL48 (101032156): large subunit ribosomal protein L48 [K17429]
* MRPL49 (101034157): large subunit ribosomal protein L49 [K17430]
* MRPL50 (101037118): large subunit ribosomal protein L50 [K17431]
* MRPL51 (101039775): large subunit ribosomal protein L51 [K17432]
* MRPL52 (101041399): large subunit ribosomal protein L52 [K17433]
* MRPL53 (104650534): large subunit ribosomal protein L53 [K17434]
* MRPL54 (101033541): large subunit ribosomal protein L54 [K17435]
* MRPL55 (101035607): large subunit ribosomal protein L55 [K17436]
* PTCD3 (101033248): pentatricopeptide repeat domain-containing protein 3 (small subunit ribosomal protein S39) [K17659]

The pathway described above: Ribosome - Saimiri boliviensis boliviensis (Bolivian squirrel monkey)
KEGG pathway sbq03010
Class: Genetic Information Processing > Translation
